# Nprl3
Organism: Rattus norvegicus (translated from human by orthology)
Identifier: A0A0G2K0K3

Regulation collected from pathway and interaction resources:
- Esr1 regulates transcription of Nprl3 [HTRIdb; PMID 18414489]
- Transcription factors without a cited paper, each represses transcription of Nprl3: Max [JASPAR, ORegAnno, DoRothEA confidence A]
- Binding partners, no direction known: A6I2X5 [BioGRID, HINT, IntAct; PMID 19521502, 28199315, 29590090, 33961781, 35338845, 37453417]